Pathway: Bacterial secretion system - Shinella sp. HZN7
KEGG pathway shz03070
Organism: Shinella sp. HZN7 (Prokaryotes > Bacteria > Alphaproteobacteria > Shinella)
Genes are placed on KEGG's reference pathway by orthology. The organism may not use every step.
Class: Environmental Information Processing > Membrane transport

Genes
  shn_07855: transporter [K12340]
  shn_07975: hypothetical protein [K12257]
  shn_06900: protein translocase subunit SecDF [K12257]
  shn_07420: preprotein translocase subunit SecE [K03073]
  shn_08480: preprotein translocase subunit SecG [K03075]
  shn_07605: preprotein translocase subunit SecY [K03076]
  shn_07970: preprotein translocase subunit YajC [K03210]
  shn_00335: membrane protein insertase YidC [K03217]
  shn_18430: preprotein translocase subunit SecA [K03070; EC 7.4.2.8]
  shn_18775: signal recognition particle-docking protein FtsY [K03110]
  shn_19970: protein-export chaperone SecB [K03071]
  shn_18795: signal recognition particle protein [K03106; EC 3.6.5.4]
  shn_07925: preprotein translocase subunit TatA [K03116]
  shn_07930: twin arginine-targeting protein translocase TatB [K03117]
  shn_07935: twin arginine-targeting protein translocase TatC [K03118]
  shn_31210: hypothetical protein [K03197]
  shn_32080: hypothetical protein [K03197]
  shn_32085: hypothetical protein [K03198]
  shn_31215: hypothetical protein [K03198]
  shn_31255: hypothetical protein [K03204]
  shn_32125: hypothetical protein [K03204]
  shn_32105: hypothetical protein [K03201]
  shn_31235: hypothetical protein [K03201]
  shn_32120: type VI secretion protein [K03203]
  shn_31250: type VI secretion protein [K03203]
  shn_31260: hypothetical protein [K03195]
  shn_32130: hypothetical protein [K03195]
  shn_32090: type VI secretion protein [K03199; EC 7.4.2.8]
  shn_31220: type VI secretion protein [K03199; EC 7.4.2.8]
  shn_31265: P-type DNA transfer ATPase VirB11 [K03196; EC 7.4.2.8]
  shn_32135: P-type DNA transfer ATPase VirB11 [K03196; EC 7.4.2.8]
  shn_30580: Ti-type conjugative transfer system protein TraG [K03205; EC 7.4.2.8]
  shn_31270: hypothetical protein [K03205; EC 7.4.2.8]
  shn_33040: Ti-type conjugative transfer system protein TraG [K03205; EC 7.4.2.8]
  shn_18125: conjugal transfer protein TraG [K03205; EC 7.4.2.8]
  shn_32140: hypothetical protein [K03205; EC 7.4.2.8]
  shn_33585: Ti-type conjugative transfer system protein TraG [K03205; EC 7.4.2.8]
  shn_34630: Ti-type conjugative transfer system protein TraG [K03205; EC 7.4.2.8]
  shn_21945: conjugal transfer protein TraG [K03205; EC 7.4.2.8]
